L-lysine biosynthesis via AAA pathway in Salegentibacter mishustinae

Class: Amino-acid biosynthesis. Proteins placed by automatic annotation (unreviewed entries).

Sub-pathway: L-lysine from L-alpha-aminoadipate (fungal route)
Step 3 of 3: saccharopine dehydrogenase (NAD(+), L-lysine-forming) (EC 1.5.1.7). Genes: APR42_15965 (A0A0Q9Z9H2)
  L-saccharopine + NAD(+) + H2O = L-lysine + 2-oxoglutarate + NADH + H(+) [RHEA:12440]
